EMBL GEMs Desulfococcus multivorans DSM 2059: Transport, extracellular
Organism: Desulfococcus multivorans DSM 2059
26 reactions and 21 genes.
The model file names no subsystems; reactions are grouped by the subsystem or pathway that their identifiers have in BiGG, VMH, KEGG or MetaCyc, so a group may be only a fragment of its pathway.

1. 4 aminobutyrate reversible transport in via proton symport (ABUTt2r)
   4-Aminobutanoate [extracellular space] + H+ [extracellular space] <-> 4-Aminobutanoate [cytosol] + H+ [cytosol]

2. Acetoacetate transport via proton symport (ACACt2)
   Acetoacetate [extracellular space] + H+ [extracellular space] <-> Acetoacetate [cytosol] + H+ [cytosol]

3. Acetaldehyde reversible transport (ACALDt)
   Acetaldehyde [extracellular space] <-> Acetaldehyde [cytosol]
   Genes: none (spontaneous)

4. 2 oxoglutarate reversible transport via symport (AKGt2r)
   2-Oxoglutarate [extracellular space] + H+ [extracellular space] <-> 2-Oxoglutarate [cytosol] + H+ [cytosol]
   Genes: WP_020877744.1

5. Benzoate transport (diffusion) (BZt)
   Benzoate [extracellular space] <-> Benzoate [cytosol]
   Genes: none (spontaneous)

6. Choline transport via proton symport (CHLt2)
   Choline [extracellular space] + H+ [extracellular space] <-> Choline [cytosol] + H+ [cytosol]

7. CO2 transporter via diffusion (CO2t)
   CO2 [extracellular space] <-> CO2 [cytosol]
   Genes: none (spontaneous)

8. D lactate transport via proton symport (D_LACt2)
   H+ [extracellular space] + D-Lactate [extracellular space] <-> H+ [cytosol] + D-Lactate [cytosol]
   Genes: WP_020875684.1

9. Ethanolamine transport via diffusion  extracellular (ETHAt)
   Ethanolamine [extracellular space] <-> Ethanolamine [cytosol]

10. Glycolate transport via proton symport, reversible (GLYCLTt2r)
   Glycolate [extracellular space] + H+ [extracellular space] <-> Glycolate [cytosol] + H+ [cytosol]
   Genes: WP_020875684.1

11. Glutathione transport (GTHRDt2)
   Reduced glutathione [extracellular space] -> Reduced glutathione [cytosol]

12. H2O transport via diffusion (H2Ot)
   H2O [extracellular space] <-> H2O [cytosol]
   Genes: WP_040414326.1 (can also be spontaneous)

13. H2St
   Hydrogen sulfide [extracellular space] <-> Hydrogen sulfide [cytosol]
   Genes: none (spontaneous)

14. Potassium reversible transport  via proton symport (Kt2r)
   H+ [extracellular space] + Potassium [extracellular space] -> H+ [cytosol] + Potassium [cytosol]
   Genes: WP_020875436.1 or WP_020877430.1 or WP_020877786.1 or (WP_020875435.1 and WP_020875436.1)

15. L lactate reversible transport via proton symport (L_LACt2r)
   H+ [extracellular space] + L-Lactate [extracellular space] <-> H+ [cytosol] + L-Lactate [cytosol]
   Genes: WP_020875684.1

16. Sodium proton antiporter  HNA is 11 (NAt3_1)
   Sodium [cytosol] + H+ [extracellular space] -> H+ [cytosol] + Sodium [extracellular space]
   Genes: WP_020875555.1 or WP_020877623.1 or WP_020877642.1 or WP_020877644.1 or WP_020877645.1 or WP_020877646.1

17. Ammonia reversible transport (NH4t)
   Ammonium [extracellular space] <-> Ammonium [cytosol]
   Genes: WP_020875820.1 or WP_020878503.1 (can also be spontaneous)

18. O2 transport  diffusion (O2t)
   O2 [extracellular space] <-> O2 [cytosol]
   Genes: none (spontaneous)

19. Phosphate reversible transport via symport (PIt2r)
   H+ [extracellular space] + Phosphate [extracellular space] <-> H+ [cytosol] + Phosphate [cytosol]
   Genes: WP_020878550.1 or WP_052018534.1

20. Pantothenate sodium symporter (PNTOt4)
   Sodium [extracellular space] + (R)-Pantothenate [extracellular space] <-> Sodium [cytosol] + (R)-Pantothenate [cytosol]
   Genes: WP_020878806.1

21. Pyridoxine transport via diffusion (PYDXNtr)
   Pyridoxine [extracellular space] <-> Pyridoxine [cytosol]

22. SO4t4 2 (SO4t4_2)
   2 Sodium [extracellular space] + Sulfate [extracellular space] -> 2 Sodium [cytosol] + Sulfate [cytosol]
   Genes: WP_020876297.1

23. Spermidine transport out via proton antiport (SPMDt3)
   Spermidine [cytosol] + H+ [extracellular space] -> H+ [cytosol] + Spermidine [extracellular space]
   Genes: WP_020875834.1

24. Succinate transport via proton symport (SUCCt2r)
   H+ [extracellular space] + Succinate [extracellular space] <-> H+ [cytosol] + Succinate [cytosol]
   Genes: WP_020877744.1

25. Thiamine transport in via proton symport (THMt2)
   H+ [extracellular space] + Thiamin [extracellular space] -> H+ [cytosol] + Thiamin [cytosol]

26. Uracil transport via facilated diffusion (URAt)
   Uracil [extracellular space] <-> Uracil [cytosol]
   Genes: WP_020875329.1

Genes: WP_020877744.1, WP_020875684.1, WP_040414326.1, WP_020875436.1, WP_020877430.1, WP_020877786.1, WP_020875435.1, WP_020875555.1, WP_020877623.1, WP_020877642.1, WP_020877644.1, WP_020877645.1, WP_020877646.1, WP_020875820.1, WP_020878503.1, WP_020878550.1, WP_052018534.1, WP_020878806.1, WP_020876297.1, WP_020875834.1, WP_020875329.1